# Cell wall > hemicellulose

Organism: Arabidopsis thaliana
Source: MapMan bin assignment (Mercator4 X4, Ensembl Plants 39)

Cell wall > hemicellulose > xyloglucan (20):
FUT5, FUT9, AT3G45940, CSLC6, XT1, XTH31, FUT4, CSLC12, RHS8, XXT3, FT1, AT5G41250, FUT8, XXT4, FUT10, FUT3, FUT2, ATCSLC08, TBL27, FUT6

Cell wall > hemicellulose > xylan (26):
IRX9 TBL30 PGSIP5 F8H PGSIP1 LGT9 GXM2 GATL6 AT1G71690 IRX9-L AT1G10050 PGSIP4 RXF12 PGSIP3 IRX14-L GUT1 GATL4 AT4G08160 TBL28 GATL5 GATL10 FRA8 GATL2 IRX14 GXMT1
LGT8

Cell wall > hemicellulose > heteromannan (20):
- AT2G22900 (Galactosyl transferase GMA12/MNN10 family protein)
- AT3G10890 (Glycosyl hydrolase superfamily protein)
- AT3G10900 (Glycosyl hydrolase superfamily protein)
- AT3G30540 (Glycosyl hydrolase superfamily protein)
- AT4G37690 (Galactosyl transferase GMA12/MNN10 family protein)
- ATCSLA15 (Nucleotide-diphospho-sugar transferases superfamily protein)
- CSLA01 (cellulose synthase-like A01)
- CSLA03 (cellulose synthase-like A3)
- CSLA07 (cellulose synthase like)
- CSLA10 (cellulose synthase-like A10)
- CSLA11 (cellulose synthase like A11)
- CSLA14 (cellulose synthase like A14)
- CSLD1 (cellulose synthase-like D1)
- CSLD2 (cellulose-synthase like D2)
- CSLD6 (cellulose synthase-like D6)
- MAN1 (Glycosyl hydrolase superfamily protein)
- MAN2 (Glycosyl hydrolase superfamily protein)
- MAN5 (Glycosyl hydrolase superfamily protein)
- MSR1 (O-fucosyltransferase family protein)
- MSR2 (O-fucosyltransferase family protein)

Identifier: 21.2
Parent bin: Cell wall
Child terms with annotated genes: Cell wall > hemicellulose > xyloglucan (20); Cell wall > hemicellulose > xylan (26); Cell wall > hemicellulose > heteromannan (20)
